MapMan bin: RNA processing > pre-mRNA splicing > spliceosome-associated non-snRNP factor activities > splicing factor (NSR)
Species: Oropetium thomaeum
Database: MapMan bin assignment (PLAZA 5.0)
Identifier: 16.2.6.6
Parent bin: RNA processing > pre-mRNA splicing > spliceosome-associated non-snRNP factor activities

Genes assigned to this bin (3):
- Ot_Chr10_gn30233
- Ot_Chr9_g14568
- Ot_Chr10_g24976
